# Cell cycle organisation > mitosis and meiosis > meiotic recombination > meiotic crossover > class I interference-sensitive crossover pathway > accessory protein (SPO22/ZIP4)

Organism: Carica papaya
Source: MapMan bin assignment (PLAZA 5.0)

Genes assigned to this bin (1):
- Cpa.g.sc8.38

Identifier: 13.3.5.5.1.5
Parent bin: Cell cycle organisation > mitosis and meiosis > meiotic recombination > meiotic crossover > class I interference-sensitive crossover pathway
